Organism: Mus musculus (translated from human by orthology)
Evidence: text mining, prediction, high-throughput screens or automatic expansion of pathway diagrams; not curated as such by hand

Text-mined or predicted regulation:
1. Phosphorylation at Tyr307 by Hgf [REACH, RLIMS-P, Sparser; PMID 16849525, 19737390]; Egf [REACH; PMID 24662916, 26246598]; Crk [Sparser; PMID 19350053, 20619534]
2. Phosphorylation at Tyr317 by Egfr [RLIMS-P; PMID 15231819]
3. Phosphorylation at Ser355 by Mapk1 [PhosphoNetworks]
4. Phosphorylation at Tyr373 by Hgf [REACH, Sparser; PMID 19737390]
5. Phosphorylation at Tyr407 by Hgf [REACH, Sparser; PMID 19737390]
6. Phosphorylation at Tyr448 by Ptpn11 [NCI-PID; PMID 12024020, 15574420]
7. Phosphorylation at Tyr473 by Ptpn11 [NCI-PID; PMID 12024020, 15574420]
8. Phosphorylation at Thr477 by Hgf [Sparser; PMID 17625596]
9. Phosphorylation at Thr504 by Mapk1 [PhosphoNetworks]
10. Phosphorylation at Tyr590 by Src [Li2012]
11. Phosphorylation at Tyr628 by Egf [REACH, Sparser; PMID 19401591, 24662916, 26246598]; Hgf [REACH; PMID 26706435]; Mefv [REACH; PMID 31651330]; Tgfa [REACH; PMID 19401591]; [this gene product] [REACH; PMID 19401591]
12. Phosphorylation at Tyr660 by Src [REACH; PMID 21442024]

Target: Gab1
Identifier: Q9QYY0
Protein name: GRB2-associated-binding protein 1